UMP biosynthesis via de novo pathway in Paenirhizobium naphthalenivorans

Class: Pyrimidine metabolism. Proteins placed by automatic annotation (unreviewed entries).

Sub-pathway: (S)-dihydroorotate from bicarbonate
Step 1 of 3: carbamoyl-phosphate synthase (glutamine-hydrolyzing) (EC 6.3.5.5); glutaminase (EC 3.5.1.2). Genes: carA (RNA01_08050, A0A512HEI8)
  hydrogencarbonate + L-glutamine + 2 ATP + H2O = carbamoyl phosphate + L-glutamate + 2 ADP + phosphate + 2 H(+) [RHEA:18633]
  L-glutamine + H2O = L-glutamate + NH4(+) [RHEA:15889]
Step 1 of 3: carbamoyl-phosphate synthase (glutamine-hydrolyzing) (EC 6.3.5.5); carbamoyl-phosphate synthase (ammonia) (EC 6.3.4.16). Genes: carB (RNA01_08100, A0A512HEJ8)
  hydrogencarbonate + L-glutamine + 2 ATP + H2O = carbamoyl phosphate + L-glutamate + 2 ADP + phosphate + 2 H(+) [RHEA:18633]
  hydrogencarbonate + NH4(+) + 2 ATP = carbamoyl phosphate + 2 ADP + phosphate + 2 H(+) [RHEA:18029]
Step 2 of 3: aspartate carbamoyltransferase (EC 2.1.3.2). Genes: pyrB (RNA01_33490, A0A512HLT9)
  carbamoyl phosphate + L-aspartate = N-carbamoyl-L-aspartate + phosphate + H(+) [RHEA:20013]
Step 3 of 3: dihydroorotase (EC 3.5.2.3). Genes: pyrC_1 (RNA01_05060, A0A512HDP5)
  (S)-dihydroorotate + H2O = N-carbamoyl-L-aspartate + H(+) [RHEA:24296]

Sub-pathway: orotate from (S)-dihydroorotate (quinone route)
Step 1 of 1: dihydroorotate dehydrogenase (quinone) (EC 1.3.5.2). Genes: pyrD (RNA01_04700, A0A512HDK7)
  (S)-dihydroorotate + a quinone = orotate + a quinol [RHEA:30187]

Sub-pathway: UMP from orotate
Step 1 of 2: orotate phosphoribosyltransferase (EC 2.4.2.10). Genes: pyrE (RNA01_05030, A0A512HDN9)
  orotidine 5'-phosphate + diphosphate = orotate + 5-phospho-alpha-D-ribose 1-diphosphate [RHEA:10380]
Step 2 of 2: orotidine-5'-phosphate decarboxylase (EC 4.1.1.23). Genes: pyrF (RNA01_06360, A0A512HE32)
  orotidine 5'-phosphate + H(+) = UMP + CO2 [RHEA:11596]
